MapMan bin: Photosynthesis > photophosphorylation > photosystem I > assembly and maintenance > assembly factor (YCF3)
Species: Setaria italica
Database: MapMan bin assignment (PLAZA 5.0)
Identifier: 1.1.4.3.3
Parent bin: Photosynthesis > photophosphorylation > photosystem I > assembly and maintenance

Genes assigned to this bin (1):
- Seita.J020000
